A KEGG organism pathway
Organism: Sodalis glossinidius (Prokaryotes > Bacteria > Enterobacteria > Sodalis)
The steps and any description are KEGG's general ones. This genome's genes are matched to them by orthology.

Interactions and regulation (reference wiring, genes placed by orthology):
  The complex of SG0045 [fliN]/SG2054 [fliN] + SG0046 [fliM]/SG2053 [fliM] + SG0052 [fliG] acts indirectly on the complex of SG0023 [motA] + SG0024 [motB].
  D-Galactose activates SG0963 [mglB].
  Dipeptide activates SG0060 [dppA].

Genes:
  SG0963: galactoside ABC transporter periplasmic component [K10540]
  SG0060: dipeptide ABC transporter periplasmic component [K12368]
  SG2066: chemotaxis protein CheW [K03408]
  SG2064: chemotaxis protein CheZ [K03414]
  SG2065: response regulator for chemotaxis [K03412; EC 3.1.1.61, 3.5.1.44]
  SG0052: flagellar motor switch protein FliG [K02410]
  SG0046: flagellar motor switch protein FliM [K02416]
  SG2053: flagellar motor switch protein FliM [K02416]
  SG0045: flagellar motor switch protein FliN [K02417]
  SG2054: flagellar motor switch protein FliN [K02417]
  SG0023: chemotaxis protein MotA [K02556]
  SG0024: chemotaxis protein MotB [K02557]

This pathway is Bacterial chemotaxis - Sodalis glossinidius.
KEGG pathway sgl02030
Class: Cellular Processes > Cell motility
